One CAZy family.
Mechanism: b-elimination
3D Structure Status: β-sandwich + β-sheet

Activities (name, then the residues and bonds around the reacting bond, then the reactant):
EC 4.2.2.23: rhamnogalacturonan lyase aDGalpA 1,2 aLRhap 1,4 aDGalpA 1,2 aLRhap
Characterized enzymes:
rhamnogalacturonan lyase (RhgB), EC 4.2.2.23 - Aspergillus aculeatus KSM 510; GenBank AAA64368.1; UniProt Q00019; PDB 1NKG, 2XHN, 3NJV, 3NJX
rhamnogalacturonan lyase (AN7135.2), EC 4.2.2.23 - Aspergillus nidulans FGSC A4; GenBank EAA61387.1; UniProt Q5AX45
endo-rhamnogalacturonan lyase (PcRGL4A) (Rgl4A), EC 4.2.2.23 - Penicillium chrysogenum 31B; GenBank BAO51935.1; UniProt W8VJU1

This is Polysaccharide Lyase family PL4_1.